Organism: Streptomyces bungoensis. Proteins placed by automatic annotation (unreviewed entries).

Sub-pathway: L-threonine from L-aspartate
Step 1 of 5: aspartate kinase (EC 2.7.2.4). Genes: AQJ66_27865 (A0A101STJ8)
  L-aspartate + ATP = 4-phospho-L-aspartate + ADP [RHEA:23776]
Step 2 of 5: aspartate-semialdehyde dehydrogenase (EC 1.2.1.11). Genes: AQJ66_27870 (A0A101STB5), asd (AQJ66_18845, A0A101T0C6)
  L-aspartate 4-semialdehyde + phosphate + NADP(+) = 4-phospho-L-aspartate + NADPH + H(+) [RHEA:24284]
Step 3 of 5: homoserine dehydrogenase (EC 1.1.1.3). Genes: AQJ66_26730 (A0A117RAP7)
  L-homoserine + NAD(+) = L-aspartate 4-semialdehyde + NADH + H(+) [RHEA:15757]
  L-homoserine + NADP(+) = L-aspartate 4-semialdehyde + NADPH + H(+) [RHEA:15761]
Step 4 of 5: homoserine kinase (EC 2.7.1.39). Genes: thrB (AQJ66_26720, A0A124I2E7)
  L-homoserine + ATP = O-phospho-L-homoserine + ADP + H(+) [RHEA:13985]
Step 5 of 5: threonine synthase (EC 4.2.3.1). Genes: AQJ66_26725 (A0A101SUC0)
  O-phospho-L-homoserine + H2O = L-threonine + phosphate [RHEA:10840]

Pathway: L-threonine biosynthesis (amino-acid biosynthesis) in Streptomyces bungoensis.
